Organism: Rattus norvegicus (translated from human by orthology)

Regulation collected from pathway and interaction resources:
- Signalling regulators without a cited paper, each inhibits [this gene product]: Prkaca [KEGG]
- A0A0G2JSI8 regulates transcription of [this gene product] [HTRIdb; PMID 20610535]

Target: Kcnk2
Identifier: Q920B6
Protein name: Potassium channel subfamily K member 2